Betaine biosynthesis via choline pathway in Thioclava pacifica DSM 10166

Class: Amine and polyamine biosynthesis. Proteins placed by automatic annotation (unreviewed entries).

Sub-pathway: betaine aldehyde from choline (cytochrome c reductase route)
Step 1 of 1: choline dehydrogenase (EC 1.1.99.1). Genes: TP2_01170 (A0A074JI75)
  choline + A = betaine aldehyde + AH2 [RHEA:17433]

Sub-pathway: betaine from betaine aldehyde
Step 1 of 1: betaine-aldehyde dehydrogenase (EC 1.2.1.8). Genes: betB (TP2_01165, A0A074JKQ5)
  betaine aldehyde + NAD(+) + H2O = glycine betaine + NADH + 2 H(+) [RHEA:15305]

Not placed at a step:
Other members. Genes: betI (TP2_01160, A0A074K3Q0)
